Receptor: IL1RAP
Organism: Callithrix jacchus

Ligands in cell-cell communication lists:
1. IL1A: listed by ConnectomeDB2025; inferred from the human pair; PMID 9820540
2. IL1B: listed by ConnectomeDB2025; inferred from the human pair; PMID 11418113, 9820540
3. IL33: listed by ConnectomeDB2025; inferred from the human pair; PMID 19996325
4. IL36A: listed by ConnectomeDB2025; inferred from the human pair; PMID 14734551
5. IL36B: listed by ConnectomeDB2025; inferred from the human pair; PMID 14734551
6. IL36G: listed by ConnectomeDB2025; inferred from the human pair; PMID 14734551
7. PTPRD: listed by ConnectomeDB2025; inferred from the human pair; PMID 22357843, 25908590